Sucrose biosynthesis

Organism: Chlamydomonas reinhardtii
Source: Plant Reactome R-CRE-1119465; GO: sucrose biosynthetic process (GO:0005986)

Inferred computationally, by protein orthology, from the curated rice pathway; names of forms and residue numbers follow that pathway's proteins.

Part of: Carbohydrate metabolism

Steps in order:

(1) Phosphoglucomutase
Inputs: G6P
Outputs: G1P
Compartment: cytosol
Catalyst: CHLRE_06g278210v5, phosphoglucomutase activity (EC 5.4.2.2)
Where:
  G6P = alpha-D-glucose 6-phosphate(2-)
  G1P = alpha-D-glucose 1-phosphate(2-)
Follows, from another pathway: UTP--glucose-1-phosphate uridylyltransferase (in Galactose degradation II)
Leads to: step 2
Leads on, in another pathway, to: UTP--glucose-1-phosphate uridylyltransferase (in Galactose degradation II); alpha-D-glucose 6-phosphate <=> fructose-6-phosphate [cytosol] (in Cytosolic glycolysis); ADP-glucose pyrophosphorylase (AGPase) (in Starch biosynthesis); Glucose-1-phosphate adenylyltransferase (amyloplast) (in Starch biosynthesis)

(2) UTP--glucose-1-phosphate uridylyltransferase
Inputs: G1P + UTP
Outputs: PPi + UDP-Glc
Compartment: cytosol
Where:
  UDP-Glc = UDP-alpha-D-glucose(2-)

Participating genes (1): CHLRE_06g278210v5